Organism: Cupriavidus pauculus. Proteins placed by automatic annotation (unreviewed entries).

Member: phosphogluconate dehydratase (EC 4.2.1.12). Genes: edd (CYJ10_22165, A0A2N5C843), edd (CYJ10_13110, A0A2N5CCM7), edd (EHF44_17160, A0A3G8H387), edd (EHF44_21725, A0A3G8H772), edd (FOB72_09330, A0A5P2H2M1), edd (FOB72_26685, A0A5P2HEL4)
  6-phospho-D-gluconate = 2-dehydro-3-deoxy-6-phospho-D-gluconate + H2O [RHEA:17277]

Pathway: Entner-Doudoroff pathway (carbohydrate metabolism) in Cupriavidus pauculus.
